One subsystem of AGORA2 Streptococcus mitis SPAR10, a genome-scale metabolic model of Streptococcus mitis SPAR10, version 2.01: 5 reactions and 5 genes.

1. CMP-N-acetylneuraminate:alpha-N-acetylneuraminyl-2,3-beta-D-galactoside alpha-2,8-N-acetylneuraminyltransferase
   CMP-N-acetyl-beta-neuraminate(2-) + alpha-N-acetylneuraminosyl-(2->3)-beta-D-galactosyl-(1->4)-beta-D-glucosylceramide(1-) <=> CMP + GD3 + H+  (cytosol)
   Genes: SPAR10_RS10145 or SPAR10_RS09435

2. CMP-N-acetylneuraminate:alpha-N-acetylneuraminyl-2,3-beta-D-galactoside alpha-2,8-N-acetylneuraminyltransferase
   alpha-N-Acetylneuraminyl-2,3-beta-D-galactosyl-R + CMP-N-acetyl-beta-neuraminate(2-) <=> alpha-N-Acetylneuraminyl-2,8-alpha-N-acetylneuraminyl-2,3-beta-D- galactosyl-R + CMP + H+  (cytosol)
   Genes: SPAR10_RS10145 or SPAR10_RS09435

3. Acylneuraminyl hydrolase
   N-acetylneuraminate + GT1b <=> GQ1 + H2O  (cytosol)
   Genes: SPAR10_RS02850

4. Acylneuraminyl hydrolase
   N-acetylneuraminate + D-galactosyl-N-acylsphingosine + H+ <=> N-Acetylneuraminyl-Galactosylceramide + H2O  (cytosol)
   Genes: SPAR10_RS02850

5. D-Galactosyl-N-acetyl-D-galactosaminyl-(N-acetylneuraminyl)-D- galactosyl-D-glucosylceramide galactohydrolase
   ganglioside GM1 + H2O <=> N-Acetyl-D-galactosaminyl-1,4-beta-N-acetylneuraminyl-2,3-alpha-D- galactosyl-1,4-beta-D-glucosylceramide + D-Galactose  (cytosol)
   Genes: WP_004250393.1 or SPAR10_RS02325

Subsystem: N-glycan degradation